Polypeptide chain elongation in Streptomyces globosus

Class: Protein biosynthesis. Proteins placed by automatic annotation (unreviewed entries).

Other members. Genes: efp (C0216_20845, A0A344U3U5)
